Organism: Mus musculus (translated from human by orthology)

Regulation collected from pathway and interaction resources:
- Lyn (Tyrosine-protein kinase Lyn) activates [this gene product] [HPRD, HPRD-phos, KEGG, NetworKIN, PhosphoNetworks, PhosphoPoint, PhosphoSite, Reactome, SIGNOR, SPIKE, Wang, iPTMnet, phosphoELM; PMID 9531288, 17570479, 8077654, 12453414]
- Blk (Tyrosine-protein kinase Blk) acts on [this gene product] [HPRD, NetPath, PhosphoPoint, Reactome, Wang, iPTMnet; PMID 7592958, 1506682]
- Fyn (Tyrosine-protein kinase Fyn) activates [this gene product] [HPRD, HPRD-phos, PhosphoNetworks, PhosphoPoint, PhosphoSite, Reactome, SIGNOR, Wang, iPTMnet, phosphoELM; PMID 9531288, 8077654]
- Lck (Proto-oncogene tyrosine-protein kinase LCK) activates [this gene product] [HPRD, PhosphoPoint, PhosphoSite, SPIKE, Wang, iPTMnet, phosphoELM; PMID 8077654, 9531288]
- Syk (Tyrosine-protein kinase SYK) activates [this gene product] [HPRD, NetPath, PhosphoPoint, SPIKE, Wang; PMID 12453414, 7538118]
- Ptk2 (Focal adhesion kinase 1) acts on [this gene product] [HPRD, NetPath, PhosphoPoint, SPIKE, Wang; PMID 11389892]
- Ptpn6 (Tyrosine-protein phosphatase non-receptor type 6) inhibits [this gene product] [HPRD, NetPath, Wang; PMID 7539038]
- Sh2b1 (SH2B adapter protein 1) inhibits [this gene product] [SIGNOR; PMID 32323266]
- Zap70 (Tyrosine-protein kinase ZAP-70) acts on [this gene product] [HPRD, NetPath, PhosphoPoint, SPIKE, Wang; PMID 12393534]
- Signalling regulators without a cited paper, each inhibits [this gene product]: Ibtk, Sh3bp5 [Wang]
- Signalling regulators without a cited paper, each activates [this gene product]: Ptprc [Wang]
- Myc (Myc proto-oncogene protein) induces transcription of [this gene product] [DoRothEA-A, HTRI, HTRIdb, RegNetwork, TRED, DoRothEA confidence A; PMID 12695333]
- Phosphorylation at Tyr103 by Fyn [HPRD, KEA; PMID 9531288, 8077654]; Lyn [HPRD, KEA; PMID 9531288, 8077654]; Lck [KEA; PMID 8077654, 9531288]
- Phosphorylation at Tyr195 by Lyn [HPRD, KEA, PhosphoSite, Reactome, SIGNOR, phosphoELM; PMID 9531288, 17570479, 8077654]; Fyn [HPRD, KEA, PhosphoSite, Reactome, SIGNOR, phosphoELM; PMID 9531288, 8077654]; Lck [HPRD, KEA; PMID 8077654, 9531288]
- Phosphorylation at Tyr206 by Fyn [HPRD, KEA, Reactome, SIGNOR, phosphoELM; PMID 9531288, 8077654]; Lyn [HPRD, KEA, Reactome, phosphoELM; PMID 9531288, 8077654]; Lck [HPRD, KEA; PMID 8077654, 9531288]
- Binding partners, no direction known: Cd19 [HPRD, NetPath; PMID 9120258, 19155498]; Cd5 [HPRD, NetPath, Wang; PMID 7512031]; Cd79a [BioGRID, HINT, HPRD, NetPath, SPIKE, Wang; PMID 9531288, 35981028, 35981043, 1591006, 8656670, 10933390, 1506682, 19155498, 7512031]; [this gene product] [DIP, HINT, IntAct, NetPath; PMID 20696394, 12393534, 1506682, 19155498, 7538118]; Sgta [HINT, IntAct; PMID 25910212, 25416956]

Target: Cd79b
Identifier: P15530
Protein name: B-cell antigen receptor complex-associated protein beta chain